A KEGG organism pathway
Organism: Micrococcus luteus (Prokaryotes > Bacteria > Actinomycetota > Micrococcus)
Genes are placed on KEGG's reference pathway by orthology. The organism may not use every step.

[Reaction sequence 1]
(1) UDP => dUDP. dUDP + Thioredoxin disulfide + H2O <=> Thioredoxin + UDP (R02018, EC 1.17.4.1). Catalysed by ribonucleoside-diphosphate reductase alpha chain: Mlut_10490; ribonucleoside-diphosphate reductase beta chain: Mlut_10500.
(2) dUDP <=> dUTP. ATP + dUDP <=> ADP + dUTP (R02331, EC 2.7.4.6). Catalysed by nucleoside-diphosphate kinase: Mlut_10080.
(3) dUTP => dUMP. dUTP + H2O <=> dUMP + Diphosphate (R02100, EC 3.6.1.23). Catalysed by dUTP diphosphatase: Mlut_13120.
(4) dUMP => dTMP. dUMP + 5,10-Methylenetetrahydrofolate <=> Dihydrofolate + dTMP (R02101, EC 2.1.1.45). Catalysed by thymidylate synthase: Mlut_17460.
(5) dTMP => dTDP. ATP + dTMP <=> ADP + dTDP (R02094, EC 2.7.4.9). Catalysed by dTMP kinase: Mlut_03690.
(6) dTDP <=> dTTP. ATP + dTDP <=> ADP + dTTP (R02093, EC 2.7.4.6). Catalysed by nucleoside-diphosphate kinase: Mlut_10080.

[Reaction sequence 2]
(1) UMP <=> UDP. ATP + UMP <=> ADP + UDP (R00158, EC 2.7.4.22). Catalysed by uridylate kinase: Mlut_06760.
(2) UDP <=> UTP. ATP + UDP <=> ADP + UTP (R00156, EC 2.7.4.6). Catalysed by nucleoside-diphosphate kinase: Mlut_10080.
(3) UTP => CTP. ATP + UTP + Ammonia <=> ADP + Orthophosphate + CTP (R00571, EC 6.3.4.2). Catalysed by CTP synthase: Mlut_14180. Alternatively: ATP + UTP + L-Glutamine + H2O <=> ADP + Orthophosphate + CTP + L-Glutamate (R00573, EC 6.3.4.2). Catalysed by CTP synthase: Mlut_14180.
(4) CTP <=> CDP. ATP + CDP <=> ADP + CTP (R00570, EC 2.7.4.6). Catalysed by nucleoside-diphosphate kinase: Mlut_10080.

[Reaction sequence 3]
(1) ADP => dADP. dADP + Thioredoxin disulfide + H2O <=> Thioredoxin + ADP (R02017, EC 1.17.4.1). Catalysed by ribonucleoside-diphosphate reductase alpha chain: Mlut_10490; ribonucleoside-diphosphate reductase beta chain: Mlut_10500.
(2) dADP => dATP. ATP + dADP <=> ADP + dATP (R01137, EC 2.7.4.6). Catalysed by nucleoside-diphosphate kinase: Mlut_10080.
(3) New starting compound: GDP => dGDP. dGDP + Thioredoxin disulfide + H2O <=> GDP + Thioredoxin (R02019, EC 1.17.4.1). Catalysed by ribonucleoside-diphosphate reductase alpha chain: Mlut_10490; ribonucleoside-diphosphate reductase beta chain: Mlut_10500.
(4) dGDP => dGTP. ATP + dGDP <=> ADP + dGTP (R01857, EC 2.7.4.6). Catalysed by nucleoside-diphosphate kinase: Mlut_10080.
(5) New starting compound: CDP => dCDP. dCDP + Thioredoxin disulfide + H2O <=> Thioredoxin + CDP (R02024, EC 1.17.4.1). Catalysed by ribonucleoside-diphosphate reductase alpha chain: Mlut_10490; ribonucleoside-diphosphate reductase beta chain: Mlut_10500.
(6) dCDP <=> dCTP. ATP + dCDP <=> ADP + dCTP (R02326, EC 2.7.4.6). Catalysed by nucleoside-diphosphate kinase: Mlut_10080.
(7) New starting compound: UDP => dUDP. Reaction R02018 (Mlut_10490, Mlut_10500), as in step 1 of reaction sequence 1.
(8) dUDP <=> dUTP. Reaction R02331 (Mlut_10080), as in step 2 of reaction sequence 1.

[Reaction sequence 4]
(1) L-Glutamine => Carbamoyl phosphate. 2 ATP + L-Glutamine + HCO3- + H2O <=> 2 ADP + Orthophosphate + L-Glutamate + Carbamoyl phosphate (R00575, EC 6.3.5.5). Catalysed by carbamoyl-phosphate synthase large subunit: Mlut_12580; carbamoyl-phosphate synthase small subunit: Mlut_12590.
(2) Carbamoyl phosphate => N-Carbamoyl-L-aspartate. Carbamoyl phosphate + L-Aspartate <=> Orthophosphate + N-Carbamoyl-L-aspartate (R01397, EC 2.1.3.2). Catalysed by aspartate carbamoyltransferase catalytic subunit: Mlut_12620.
(3) N-Carbamoyl-L-aspartate <=> (S)-Dihydroorotate. (S)-Dihydroorotate + H2O <=> N-Carbamoyl-L-aspartate (R01993, EC 3.5.2.3). Catalysed by dihydroorotase: Mlut_12610.
(4) (S)-Dihydroorotate <=> Orotate. (S)-Dihydroorotate + Quinone <=> Orotate + Hydroquinone (R01868, EC 1.3.5.2). Catalysed by dihydroorotate dehydrogenase: Mlut_12260.
(5) Orotate + 5-Phospho-alpha-D-ribose 1-diphosphate <=> Orotidine 5'-phosphate. Orotidine 5'-phosphate + Diphosphate <=> Orotate + 5-Phospho-alpha-D-ribose 1-diphosphate (R01870, EC 2.4.2.10). Catalysed by orotate phosphoribosyltransferase: Mlut_01980.
(6) Orotidine 5'-phosphate => UMP. Orotidine 5'-phosphate <=> UMP + CO2 (R00965, EC 4.1.1.23). Catalysed by orotidine-5'-phosphate decarboxylase: Mlut_12570.

[Further reactions]
- 3-Oxopropanoate => 3-Hydroxypropanoate. 3-Hydroxypropanoate + NADP+ <=> 3-Oxopropanoate + NADPH + H+ (R09289, EC 1.1.1.-). Catalysed by 3-hydroxypropanoate dehydrogenase: Mlut_02660.
- Uracil => UMP. UMP + Diphosphate <=> Uracil + 5-Phospho-alpha-D-ribose 1-diphosphate (R00966, EC 2.4.2.9). Catalysed by uracil phosphoribosyltransferase: Mlut_03340; pyrimidine operon attenuation protein / uracil phosphoribosyltransferase: Mlut_12630.
- UMP => Uridine. UMP + H2O <=> Uridine + Orthophosphate (R00963, EC 3.1.3.5). Catalysed by 5'-nucleotidase: Mlut_03610.
- dUMP => dUDP. ATP + dUMP <=> ADP + dUDP (R02098, EC 2.7.4.9). Catalysed by dTMP kinase: Mlut_03690.
- dUMP => Deoxyuridine. dUMP + H2O <=> Deoxyuridine + Orthophosphate (R02102, EC 3.1.3.5). Catalysed by 5'-nucleotidase: Mlut_03610.
- Deoxyuridine => dUMP. ATP + Deoxyuridine <=> ADP + dUMP (R02099, EC 2.7.1.21). Catalysed by thymidine kinase: Mlut_02120.
- Deoxyuridine <=> Uracil. Deoxyuridine + Orthophosphate <=> Uracil + 2-Deoxy-D-ribose 1-phosphate (R02484, EC 2.4.2.4). Catalysed by thymidine phosphorylase: Mlut_04940.
- dTMP => Thymidine. dTMP + H2O <=> Thymidine + Orthophosphate (R01569, EC 3.1.3.5). Catalysed by 5'-nucleotidase: Mlut_03610.
- Thymidine => dTMP. ATP + Thymidine <=> ADP + dTMP (R01567, EC 2.7.1.21). Catalysed by thymidine kinase: Mlut_02120.
- Thymidine <=> Thymine + 2-Deoxy-D-ribose 1-phosphate. Thymidine + Orthophosphate <=> Thymine + 2-Deoxy-D-ribose 1-phosphate (R01570, EC 2.4.2.4). Catalysed by thymidine phosphorylase: Mlut_04940.
- dTTP => dTMP. dTTP + H2O <=> dTMP + Diphosphate (R11323, EC 3.6.1.-). Catalysed by nucleoside triphosphate pyrophosphatase: Mlut_05680.
- UTP => UMP. UTP + H2O <=> UMP + Diphosphate (R00662, EC 3.6.1.-). Catalysed by nucleoside triphosphate pyrophosphatase: Mlut_05680.
- CTP => CMP. CTP + H2O <=> CMP + Diphosphate (R00515, EC 3.6.1.-). Catalysed by nucleoside triphosphate pyrophosphatase: Mlut_05680.
- CMP => Cytidine. CMP + H2O <=> Cytidine + Orthophosphate (R00511, EC 3.1.3.5). Catalysed by 5'-nucleotidase: Mlut_03610.
- CMP <=> CDP. ATP + CMP <=> ADP + CDP (R00512, EC 2.7.4.25). Catalysed by CMP/dCMP kinase: Mlut_14050.
- dCMP => Deoxycytidine. dCMP + H2O <=> Deoxycytidine + Orthophosphate (R01664, EC 3.1.3.5). Catalysed by 5'-nucleotidase: Mlut_03610.
- dCMP <=> dCDP. ATP + dCMP <=> ADP + dCDP (R01665, EC 2.7.4.25). Catalysed by CMP/dCMP kinase: Mlut_14050.
- 2'-Deoxy-5-hydroxymethylcytidine-5'-diphosphate => 2'-Deoxy-5-hydroxymethylcytidine-5'-triphosphate. 2'-Deoxy-5-hydroxymethylcytidine-5'-diphosphate + ATP <=> 2'-Deoxy-5-hydroxymethylcytidine-5'-triphosphate + ADP (R00139, EC 2.7.4.6). Catalysed by nucleoside-diphosphate kinase: Mlut_10080.
- Deoxycytidine => Deoxyuridine. Deoxycytidine + H2O <=> Deoxyuridine + Ammonia (R02485, EC 3.5.4.5). Catalysed by cytidine deaminase: Mlut_04930.
- dCTP => dUTP. dCTP + H2O <=> dUTP + Ammonia (R02325, EC 3.5.4.13). Catalysed by dCTP deaminase: Mlut_18990.
- Cytidine => Uridine. Cytidine + H2O <=> Uridine + Ammonia (R01878, EC 3.5.4.5). Catalysed by cytidine deaminase: Mlut_04930.

The pathway described above: Pyrimidine metabolism - Micrococcus luteus
KEGG pathway mlu00240
Class: Metabolism > Nucleotide metabolism

[Modules complete in this genome]
- Pyrimidine ribonucleotide biosynthesis, UMP => UDP/UTP,CDP/CTP (M00052)
- Deoxyribonucleotide biosynthesis, ADP/GDP/CDP/UDP => dATP/dGTP/dCTP/dUTP (M00053)
- Pyrimidine deoxyribonucleotide biosynthesis, UDP => dTTP (M00938)
